Glycine biosynthesis in Aedoeadaptatus nemausensis

Class: Amino-acid biosynthesis. Proteins placed by automatic annotation (unreviewed entries).

Sub-pathway: glycine from L-serine
Step 1 of 1: glycine hydroxymethyltransferase (EC 2.1.2.1). Genes: glyA (PEPNEM18_00505, A0A6V6Y008)
  (6R)-5,10-methylene-5,6,7,8-tetrahydrofolate + glycine + H2O = (6S)-5,6,7,8-tetrahydrofolate + L-serine [RHEA:15481]
